EMBL GEMs Mycobacterium longobardum DSM 45394: Cell Envelope Biosynthesis
Organism: Mycobacterium longobardum DSM 45394
60 reactions and 42 genes.
The model file names no subsystems; reactions are grouped by the subsystem or pathway that their identifiers have in BiGG, VMH, KEGG or MetaCyc, so a group may be only a fragment of its pathway.

reaction | equation | compartment | EC | gene rule | PMID
3-oxoacyl-[acyl-carrier-protein] reductase (n-C4:0) | Acetoacetyl-ACP + H+ + NADPH <=> (3R)-3-Hydroxyacyl-[acyl-carrier protein] + NADP+ | cytosol | 1.1.1.100 | WP_085262839.1 or WP_085263224.1 or WP_085263266.1 or WP_085264663.1 | -
3-hydroxyacyl-[acyl-carrier-protein] dehydratase (n-C4:0) | (3R)-3-Hydroxyacyl-[acyl-carrier protein] => But-2-enoyl-[acyl-carrier protein] + H2O | cytosol | 4.2.1.58 | - | -
Enoyl-[acyl-carrier-protein] reductase (NADH) (n-C4:0) | But-2-enoyl-[acyl-carrier protein] + H+ + NADH => Butyryl-ACP (n-C4:0ACP) + NAD+ | cytosol | 2.3.1.- | WP_085265794.1 | -
3-oxoacyl-[acyl-carrier-protein] synthase (n-C6:0) | Butyryl-ACP (n-C4:0ACP) + H+ + Malonyl-[acyl-carrier protein] => 3-Oxohexanoyl-[acyl-carrier protein] + Acyl carrier protein + CO2 | cytosol | 2.3.1.86 | - | -
3-oxoacyl-[acyl-carrier-protein] reductase (n-C6:0) | 3-Oxohexanoyl-[acyl-carrier protein] + H+ + NADPH <=> (R)-3-Hydroxyhexanoyl-[acyl-carrier protein] + NADP+ | cytosol | 2.3.1.86 | WP_085262839.1 or WP_085263224.1 or WP_085263266.1 or WP_085264663.1 | -
Acyl-[acyl-carrier-protein] synthetase  (n-C16:0) | Acyl carrier protein + ATP + Hexadecanoate (n-C16:0) => AMP + Palmitoyl-ACP (n-C16:0ACP) + Diphosphate | cytosol | 6.2.1.20 | - | -
3-oxoacyl-[acyl-carrier-protein] synthase (n-C18:0) | H+ + Malonyl-[acyl-carrier protein] + Palmitoyl-ACP (n-C16:0ACP) => 3-Oxooctadecanoyl-[acyl-carrier protein] + Acyl carrier protein + CO2 | cytosol | 2.3.1.41 | - | -
3-oxoacyl-[acyl-carrier-protein] reductase (n-C18:0) | 3-Oxooctadecanoyl-[acyl-carrier protein] + H+ + NADPH <=> (R)-3-Hydroxyoctadecanoyl-[acyl-carrier protein] + NADP+ | cytosol | 1.1.1.100 | WP_085262839.1 or WP_085263224.1 or WP_085263266.1 or WP_085264663.1 | -
3-hydroxyacyl-[acyl-carrier-protein] dehydratase (n-C18:0) | (R)-3-Hydroxyoctadecanoyl-[acyl-carrier protein] => H2O + Trans-octadec-2-enoyl-[acyl-carrier protein] | cytosol | 4.2.1.61 | - | -
Enoyl-[acyl-carrier-protein] reductase (NADH) (n-C18:0) | H+ + NADH + Trans-octadec-2-enoyl-[acyl-carrier protein] => NAD+ + Octadecanoyl-ACP (n-C18:0ACP) | cytosol | 1.3.1.9 | WP_085265794.1 | -
D-alanine-D-alanine ligase (reversible) | 2 D-Alanine + ATP <=> ADP + D-Alanyl-D-alanine + H+ + Phosphate | cytosol | 6.3.2.4 | WP_085264540.1 | -
UDP-N-acetylmuramoyl-L-alanyl-D-glutamyl-meso-2,6-diaminopimeloyl-D-alanyl-D-alanine synthetase | D-Alanyl-D-alanine + ATP + UDP-N-acetylmuramoyl-L-alanyl-D-gamma-glutamyl-meso-2,6-diaminopimelate => ADP + H+ + Phosphate + UDP-N-acetylmuramoyl-L-alanyl-D-glutamyl-meso-2,6-diaminopimeloyl-D-alanyl-D-alanine | cytosol | 6.3.2.10 | WP_085264044.1 | -
Phospho-N-acetylmuramoyl-pentapeptide-transferase (meso-2,6-diaminopimelate) | Undecaprenyl phosphate + UDP-N-acetylmuramoyl-L-alanyl-D-glutamyl-meso-2,6-diaminopimeloyl-D-alanyl-D-alanine => Undecaprenyl-diphospho-N-acetylmuramoyl-L-alanyl-D-glutamyl-meso-2,6-diaminopimeloyl-D-alanyl-D-alanine + UMP | cytosol | 2.7.8.13 | WP_085264045.1 | -
UDP-N-acetylglucosamine-N-acetylmuramyl-(pentapeptide)pyrophosphoryl-undecaprenol N-acetylglucosamine transferase | UDP-N-acetyl-D-glucosamine + Undecaprenyl-diphospho-N-acetylmuramoyl-L-alanyl-D-glutamyl-meso-2,6-diaminopimeloyl-D-alanyl-D-alanine => H+ + Undecaprenyl-diphospho-N-acetylmuramoyl-(N-acetylglucosamine)-L-ala-D-glu-meso-2,6-diaminopimeloyl-D-ala-D-ala + UDP | cytosol | 2.4.1.227 | WP_085264048.1 | -
PBP substrate translocator | Undecaprenyl-diphospho-N-acetylmuramoyl-(N-acetylglucosamine)-L-ala-D-glu-meso-2,6-diaminopimeloyl-D-ala-D-ala [cytosol] <=> Undecaprenyl-diphospho-N-acetylmuramoyl-(N-acetylglucosamine)-L-ala-D-glu-meso-2,6-diaminopimeloyl-D-ala-D-ala [extracellular space] | several | - | WP_085265373.1 | -
Ethanolamine ammonia-lyase | Ethanolamine => Acetaldehyde + Ammonium | cytosol | 4.3.1.7 | WP_085263482.1 and WP_085263483.1 | -
Fatty-acid-CoA ligase (decanoate transport via vectoral Co-A coupling) | ATP [cytosol] + CoA [cytosol] + Decanoate (n-C10:0) [periplasm] + H+ [periplasm] => AMP [cytosol] + Decanoyl-CoA (n-C10:0CoA) [cytosol] + H+ [cytosol] + Diphosphate [cytosol] | several | - | WP_085262925.1 or WP_085263074.1 or WP_085263189.1 or WP_085263304.1 or WP_085263868.1 or WP_085264957.1 or WP_085264959.1 or WP_085265761.1 or WP_085266562.1 | -
Fatty-acid-CoA thioesterase (decanoate) | Decanoyl-CoA (n-C10:0CoA) + H2O => CoA + Decanoate (n-C10:0) + H+ | cytosol | 3.1.2.2 | WP_085265209.1 | -
Fatty-acid-CoA ligase (dodecanoate transport via vectoral Co-A coupling) | ATP [cytosol] + CoA [cytosol] + Dodecanoate (n-C12:0) [periplasm] + H+ [periplasm] => AMP [cytosol] + Dodecanoyl-CoA (n-C12:0CoA) [cytosol] + H+ [cytosol] + Diphosphate [cytosol] | several | - | WP_085262925.1 or WP_085263074.1 or WP_085263189.1 or WP_085263304.1 or WP_085263868.1 or WP_085264957.1 or WP_085264959.1 or WP_085265761.1 or WP_085266562.1 | -
Fatty-acid-CoA thioesterase (dodecanoate) | Dodecanoyl-CoA (n-C12:0CoA) + H2O => CoA + Dodecanoate (n-C12:0) + H+ | cytosol | 3.1.2.2 | WP_085265209.1 | -
Fatty-acid-CoA ligase (tetradecanoate transport via vectoral Co-A coupling) | ATP [cytosol] + CoA [cytosol] + H+ [periplasm] + Tetradecanoate (n-C14:0) [periplasm] => AMP [cytosol] + H+ [cytosol] + Diphosphate [cytosol] + Tetradecanoyl-CoA (n-C14:0CoA) [cytosol] | several | - | WP_085262925.1 or WP_085263074.1 or WP_085263189.1 or WP_085263304.1 or WP_085263868.1 or WP_085264957.1 or WP_085264959.1 or WP_085265761.1 or WP_085266562.1 | -
Fatty-acid-CoA thioesterase (tetradecanoate) | H2O + Tetradecanoyl-CoA (n-C14:0CoA) => CoA + H+ + Tetradecanoate (n-C14:0) | cytosol | 3.1.2.2 | WP_085264178.1 or WP_085265209.1 | -
Fatty-acid-CoA ligase (tetradecenoate transport via vectoral Co-A coupling) | ATP [cytosol] + CoA [cytosol] + H+ [periplasm] + Tetradecenoate (n-C14:1) [periplasm] => AMP [cytosol] + H+ [cytosol] + Diphosphate [cytosol] + Tetradecenoyl-CoA (n-C14:1CoA) [cytosol] | several | - | WP_085262925.1 or WP_085263074.1 or WP_085263189.1 or WP_085263304.1 or WP_085263868.1 or WP_085264957.1 or WP_085264959.1 or WP_085266562.1 | -
Fatty-acid-CoA thioesterase (tetradecenoate) | H2O + Tetradecenoyl-CoA (n-C14:1CoA) => CoA + H+ + Tetradecenoate (n-C14:1) | cytosol | - | WP_085265209.1 | -
Fatty-acid-CoA ligase (hexadecanoate transport via vectoral Co-A coupling) | ATP [cytosol] + CoA [cytosol] + H+ [periplasm] + Hexadecanoate (n-C16:0) [periplasm] => AMP [cytosol] + H+ [cytosol] + Palmitoyl-CoA (n-C16:0CoA) [cytosol] + Diphosphate [cytosol] | several | - | WP_085262925.1 or WP_085263074.1 or WP_085263189.1 or WP_085263304.1 or WP_085263868.1 or WP_085264957.1 or WP_085264959.1 or WP_085265761.1 or WP_085266562.1 | -
Fatty-acid-CoA thioesterase (hexadecanoate) | H2O + Palmitoyl-CoA (n-C16:0CoA) => CoA + H+ + Hexadecanoate (n-C16:0) | cytosol | 3.1.2.22 | WP_085264178.1 or WP_085265209.1 | -
Fatty-acid-CoA ligase (hexadecenoate transport via vectoral Co-A coupling) | ATP [cytosol] + CoA [cytosol] + H+ [periplasm] + Hexadecenoate (n-C16:1) [periplasm] => AMP [cytosol] + H+ [cytosol] + Hexadecenoyl-CoA (n-C16:1CoA) [cytosol] + Diphosphate [cytosol] | several | - | WP_085262925.1 or WP_085263074.1 or WP_085263189.1 or WP_085263304.1 or WP_085263868.1 or WP_085264957.1 or WP_085264959.1 or WP_085266562.1 | -
Fatty-acid-CoA thioesterase (hexadecenoate) | H2O + Hexadecenoyl-CoA (n-C16:1CoA) => CoA + H+ + Hexadecenoate (n-C16:1) | cytosol | - | WP_085265209.1 | -
Fatty-acid-CoA ligase (octadecanoate transport via vectoral Co-A coupling) | ATP [cytosol] + CoA [cytosol] + H+ [periplasm] + Octadecanoate (n-C18:0) [periplasm] => AMP [cytosol] + H+ [cytosol] + Diphosphate [cytosol] + Stearoyl-CoA (n-C18:0CoA) [cytosol] | several | - | WP_085262925.1 or WP_085263074.1 or WP_085263189.1 or WP_085263304.1 or WP_085263868.1 or WP_085264957.1 or WP_085264959.1 or WP_085266562.1 | -
Fatty-acid-CoA thioesterase (octadecanoate) | H2O + Stearoyl-CoA (n-C18:0CoA) => CoA + H+ + Octadecanoate (n-C18:0) | cytosol | 3.1.2.2 | WP_085264178.1 or WP_085265209.1 | -
Fatty-acid-CoA ligase (octadecenoate transport via vectoral Co-A coupling) | ATP [cytosol] + CoA [cytosol] + H+ [periplasm] + Octadecenoate (n-C18:1) [periplasm] => AMP [cytosol] + H+ [cytosol] + Octadecenoyl-CoA (n-C18:1CoA) [cytosol] + Diphosphate [cytosol] | several | - | WP_085262925.1 or WP_085263074.1 or WP_085263189.1 or WP_085263304.1 or WP_085263868.1 or WP_085264957.1 or WP_085264959.1 or WP_085266562.1 | -
Fatty-acid-CoA thioesterase (octadecenoate) | H2O + Octadecenoyl-CoA (n-C18:1CoA) => CoA + H+ + Octadecenoate (n-C18:1) | cytosol | - | WP_085265209.1 | -
Fatty-acid-CoA ligase (hexanoate transport via vectoral Co-A coupling) | ATP [cytosol] + CoA [cytosol] + H+ [periplasm] + Hexanoate (n-C6:0) [periplasm] => AMP [cytosol] + H+ [cytosol] + Hexanoyl-CoA (n-C6:0CoA) [cytosol] + Diphosphate [cytosol] | several | - | WP_085262925.1 or WP_085263074.1 or WP_085263189.1 or WP_085263304.1 or WP_085263868.1 or WP_085264957.1 or WP_085264959.1 or WP_085265761.1 or WP_085266562.1 | -
Fatty-acid-CoA thioesterase (hexanoate) | H2O + Hexanoyl-CoA (n-C6:0CoA) => CoA + H+ + Hexanoate (n-C6:0) | cytosol | - | WP_085265209.1 | -
Fatty-acid-CoA ligase (octanoate transport via vectoral Co-A coupling) | ATP [cytosol] + CoA [cytosol] + H+ [periplasm] + Octanoate (n-C8:0) [periplasm] => AMP [cytosol] + H+ [cytosol] + Octanoyl-CoA (n-C8:0CoA) [cytosol] + Diphosphate [cytosol] | several | - | WP_085262925.1 or WP_085263074.1 or WP_085263189.1 or WP_085263304.1 or WP_085263868.1 or WP_085264957.1 or WP_085264959.1 or WP_085265761.1 or WP_085266562.1 | -
Fatty-acid-CoA thioesterase (octanoate) | H2O + Octanoyl-CoA (n-C8:0CoA) => CoA + H+ + Octanoate (n-C8:0) | cytosol | - | WP_085265209.1 | -
Glucosamine-1-phosphate N-acetyltransferase | Acetyl-CoA + D-Glucosamine 1-phosphate => N-Acetyl-D-glucosamine 1-phosphate + CoA + H+ | cytosol | 2.3.1.157 | WP_085262898.1 | -
UDP-N-acetylglucosamine diphosphorylase | N-Acetyl-D-glucosamine 1-phosphate + H+ + UTP => Diphosphate + UDP-N-acetyl-D-glucosamine | cytosol | 2.7.7.23 | WP_085262898.1 | -
UDP-N-acetylglucosamine 1-carboxyvinyltransferase | Phosphoenolpyruvate + UDP-N-acetyl-D-glucosamine => Phosphate + UDP-N-acetyl-3-O-(1-carboxyvinyl)-D-glucosamine | cytosol | 2.5.1.7 | WP_085266936.1 | -
UDP-N-acetylenolpyruvoylglucosamine reductase | H+ + NADPH + UDP-N-acetyl-3-O-(1-carboxyvinyl)-D-glucosamine => NADP+ + UDP-N-acetylmuramate | cytosol | 1.3.1.98 | WP_085264870.1 | -
UDP-N-acetylmuramoyl-L-alanine synthetase | L-Alanine + ATP + UDP-N-acetylmuramate => ADP + H+ + Phosphate + UDP-N-acetylmuramoyl-L-alanine | cytosol | 6.3.2.8 | WP_085264049.1 | -
UDP-N-acetylmuramoyl-L-alanyl-D-glutamate synthetase | ATP + D-Glutamate + UDP-N-acetylmuramoyl-L-alanine => ADP + H+ + Phosphate + UDP-N-acetylmuramoyl-L-alanyl-D-glutamate | cytosol | 6.3.2.9 | WP_085264046.1 | -
UDP-N-acetylmuramoyl-L-alanyl-D-glutamyl-meso-2,6-diaminopimelate synthetase | Meso-2,6-Diaminoheptanedioate + ATP + UDP-N-acetylmuramoyl-L-alanyl-D-glutamate => ADP + H+ + Phosphate + UDP-N-acetylmuramoyl-L-alanyl-D-gamma-glutamyl-meso-2,6-diaminopimelate | cytosol | 6.3.2.13 | WP_085264122.1 or WP_085265515.1 | -
Alpha-D-glucose cytidylyltransferase | CTP + D-Glucose 1-phosphate + H+ <=> Diphosphate + CDP-glucose | cytosol | 2.7.7.33 | - | -
CDP glucose 4 6 dehydratase | CDP-glucose => H2O + CDP-4-dehydro-6-deoxy-D-glucose | cytosol | 4.2.1.45 | - | -
CDP 4 dehydro 6 deoxyglucose reductase | H+ + NADH + CDP-4-dehydro-6-deoxy-D-glucose => H2O + NAD+ + CDP-4-dehydro-3-6-dideoxy-D-glucose | cytosol | - | - | -
CDP abequose synthase | H+ + NADH + CDP-4-dehydro-3-6-dideoxy-D-glucose => NAD+ + CDP-abequose | cytosol | - | - | -
Glucose-1-phosphate thymidylyltransferase | DTTP + D-Glucose 1-phosphate + H+ => DTDPglucose + Diphosphate | cytosol | 2.7.7.24 | WP_085265747.1 | -
DTDPglucose 4,6-dehydratase | DTDPglucose => DTDP-4-dehydro-6-deoxy-D-glucose + H2O | cytosol | 4.2.1.46 | WP_085263051.1 or WP_085266296.1 | -
DTDP-4-dehydrorhamnose 3,5-epimerase | DTDP-4-dehydro-6-deoxy-D-glucose => DTDP-4-dehydro-6-deoxy-L-mannose | cytosol | 5.1.3.13 | WP_085263052.1 | -
DTDP-4-dehydrorhamnose reductase | DTDP-4-dehydro-6-deoxy-L-mannose + H+ + NADPH => DTDP-L-rhamnose + NADP+ | cytosol | 1.1.1.133 | WP_085266799.1 | -
UTP-glucose-1-phosphate uridylyltransferase (irreversible) | D-Glucose 1-phosphate + H+ + UTP => Diphosphate + UDPglucose | cytosol | 2.7.7.9 | WP_085263385.1 | -
Glutamine-fructose-6-phosphate transaminase | D-Fructose 6-phosphate + L-Glutamine => D-Glucosamine 6-phosphate + L-Glutamate | cytosol | 2.6.1.16 | WP_085263018.1 | -
Phosphoglucosamine mutase | D-Glucosamine 1-phosphate <=> D-Glucosamine 6-phosphate | cytosol | 5.4.2.10 | - | -
Glutamate racemase | D-Glutamate <=> L-Glutamate | cytosol | 5.1.1.3 | WP_085265276.1 | -
Myo-inositol 1-phosphatase | H2O + 1D-myo-Inositol 1-phosphate => Myo-Inositol + Phosphate | cytosol | 3.1.3.25 | WP_085264189.1 or WP_085266177.1 | -
O-antigen Acetyl-Transferase | Acetyl-CoA + Undecaprenyl diphosphate galactose-rhamnose-mannose-abequose => CoA + Undecaprenyl diphosphate galactose-rhamnose-mannose-abequose-acetyl | cytosol | - | - | -
Undecaprenyl-diphosphatase | H2O + Undecaprenyl diphosphate => H+ + Phosphate + Undecaprenyl phosphate | cytosol | - | WP_085264126.1 | -
GDP-mannose phyrophosphatase | GDP-D-mannose + H2O => GMP + 2 H+ + D-Mannose 1-phosphate | cytosol | 3.6.1.21 | - | -
Mannose-1-phosphate guanylyltransferase (GDP) | GDP + H+ + D-Mannose 1-phosphate => GDP-D-mannose + Phosphate | cytosol | 2.7.7.22 | WP_085266801.1 | -